One subsystem of AGORA2 Aeromicrobium massiliense JC14, a genome-scale metabolic model of Aeromicrobium massiliense JC14, version 2.01: 16 reactions and 22 genes.

1. aspartate kinase, irreversible
   L-aspartate + ATP → 4-Phospho-L-aspartate + ADP  (cytosol)
   Genes: HGAM_RS05185

2. aspartate-semialdehyde dehydrogenase, EC 1.2.1.11
   L-Aspartate 4-semialdehyde + Nicotinamide adenine dinucleotide phosphate + hydrogenphosphate ⇌ 4-Phospho-L-aspartate + proton + Nicotinamide adenine dinucleotide phosphate - reduced  (cytosol)
   Genes: HGAM_RS05190

3. choline dehydrogenase, EC 1.1.1.-, 1.1.1.1
   Choline + Nicotinamide adenine dinucleotide → betaine aldehyde + proton + Nicotinamide adenine dinucleotide - reduced  (cytosol)
   Genes: HGAM_RS01630

4. homoserine dehydrogenase (NADH), EC 1.1.1.3
   L-homoserine + Nicotinamide adenine dinucleotide ⇌ L-Aspartate 4-semialdehyde + proton + Nicotinamide adenine dinucleotide - reduced  (cytosol)
   Genes: HGAM_RS09290

5. homoserine dehydrogenase (NADPH), EC 1.1.1.3
   L-homoserine + Nicotinamide adenine dinucleotide phosphate ⇌ L-Aspartate 4-semialdehyde + proton + Nicotinamide adenine dinucleotide phosphate - reduced  (cytosol)
   Genes: HGAM_RS09290

6. homoserine kinase, EC 2.7.1.39
   ATP + L-homoserine → ADP + proton + O-phosphonato-L-homoserine(2-)  (cytosol)
   Genes: HGAM_RS09300

7. Threonine Synthase, EC 4.2.3.1
   Water + O-phosphonato-L-homoserine(2-) → hydrogenphosphate + L-threonine  (cytosol)
   Genes: HGAM_RS06910 or HGAM_RS09295

8. Threonine aldolase
   L-threonine → Acetaldehyde + Glycine  (cytosol)
   Genes: HGAM_RS10695

9. glycine-cleavage complex, EC 1.4.4.2
   Glycine + proton + Lipoylprotein → S-Aminomethyldihydrolipoylprotein + Carbon dioxide  (cytosol)
   Genes: HGAM_RS12045

10. glycine cleavage complex, EC 2.1.2.10
   S-Aminomethyldihydrolipoylprotein + 5,6,7,8-Tetrahydrofolate → Dihydrolipolprotein + 5,10-Methylenetetrahydrofolate + Ammonium  (cytosol)
   Genes: HGAM_RS15075 and HGAM_RS12080

11. glycine-cleavage complex, EC 1.8.1.4
   Dihydrolipolprotein + Nicotinamide adenine dinucleotide → proton + Lipoylprotein + Nicotinamide adenine dinucleotide - reduced  (cytosol)
   Genes: (HGAM_RS09830 or HGAM_RS00345) or (HGAM_RS12045 and HGAM_RS12080) or (unknown gene and HGAM_RS12080 and unknown gene)

12. Glycine Hydroxymethyltransferase, Reversible, EC 2.1.2.1
   L-serine + 5,6,7,8-Tetrahydrofolate ⇌ Glycine + Water + 5,10-Methylenetetrahydrofolate  (cytosol)
   Genes: HGAM_RS03680

13. L-Threonine Deaminase, EC 4.3.1.19
   L-threonine → 2-Oxobutanoate + Ammonium  (cytosol)
   Genes: HGAM_RS07735

14. 3-Phospho-D-glycerateNAD+ 2-oxidoreductase, EC 1.1.1.95
   3-Phospho-D-glycerate + Nicotinamide adenine dinucleotide ⇌ 3-phosphonatooxypyruvate(3-) + proton + Nicotinamide adenine dinucleotide - reduced  (cytosol)
   Genes: HGAM_RS03045 or HGAM_RS07550 or HGAM_RS01475

15. Phosphoserine Transaminase, EC 2.6.1.52
   3-phosphonatooxypyruvate(3-) + L-glutamate → 2-Oxoglutarate + O-Phospho-L-serine  (cytosol)
   Genes: HGAM_RS07020

16. Phosphoserine Phosphatase (L-Serine), EC 3.1.3.3
   Water + O-Phospho-L-serine → hydrogenphosphate + L-serine  (cytosol)
   Genes: HGAM_RS11520 or HGAM_RS05385 or HGAM_RS01770

Genes: HGAM_RS05190, HGAM_RS05185, HGAM_RS01630, HGAM_RS12045, HGAM_RS15075, HGAM_RS12080, HGAM_RS09830, HGAM_RS00345, HGAM_RS03680, HGAM_RS09290, HGAM_RS09300, HGAM_RS03045, HGAM_RS07550, HGAM_RS01475, HGAM_RS07020, HGAM_RS11520, HGAM_RS05385, HGAM_RS01770, HGAM_RS10695, HGAM_RS07735, HGAM_RS06910, HGAM_RS09295

Subsystem: Glycine, serine, alanine, and threonine metabolism